A KEGG organism pathway
Organism: Candidatus Puniceispirillum marinum (Prokaryotes > Bacteria > Alphaproteobacteria > Puniceispirillum)
The steps and any description are KEGG's general ones. This genome's genes are matched to them by orthology.

[Reaction sequence 1]
1. Cob(II)yrinate a,c diamide => Adenosyl cobyrinate a,c diamide. 2 ATP + 2 Cob(II)yrinate a,c diamide + [Reduced NADPH---hemoprotein reductase] <=> 2 Triphosphate + 2 Adenosyl cobyrinate a,c diamide + [Oxidized NADPH---hemoprotein reductase] (R12184, EC 2.5.1.17). Catalysed by cob(I)alamin adenosyltransferase: SAR116_1871; cob(I)alamin adenosyltransferase: SAR116_0570.
2. Adenosyl cobyrinate a,c diamide => Adenosyl cobyrinate hexaamide. Adenosyl cobyrinate a,c diamide + 4 L-Glutamine + 4 ATP + 4 H2O <=> Adenosyl cobyrinate hexaamide + 4 L-Glutamate + 4 Orthophosphate + 4 ADP (R05225, EC 6.3.5.10). Catalysed by adenosylcobyric acid synthase: SAR116_0569.
3. Adenosyl cobyrinate hexaamide => Adenosyl cobinamide. ATP + Adenosyl cobyrinate hexaamide + (R)-1-Aminopropan-2-ol <=> ADP + Orthophosphate + Adenosyl cobinamide (R07302, EC 6.3.1.10). Catalysed by cobalamin biosynthesis protein CobC: SAR116_0574; adenosylcobinamide-phosphate synthase: SAR116_0568.
4. Adenosyl cobinamide => Adenosyl cobinamide phosphate. Adenosyl cobinamide + ATP <=> Adenosyl cobinamide phosphate + ADP (R05221, EC 2.7.1.156). Catalysed by adenosylcobinamide kinase / adenosylcobinamide-phosphate guanylyltransferase: SAR116_0546. Alternatively: Adenosyl cobinamide + GTP <=> Adenosyl cobinamide phosphate + GDP (R06558, EC 2.7.1.156). Catalysed by adenosylcobinamide kinase / adenosylcobinamide-phosphate guanylyltransferase: SAR116_0546.
  Alternative to steps 3-4: Adenosyl cobyrinate hexaamide => Adenosyl cobinamide phosphate. Adenosyl cobyrinate hexaamide + D-1-Aminopropan-2-ol O-phosphate + ATP <=> Adenosyl cobinamide phosphate + ADP + Orthophosphate (R06529, EC 6.3.1.10). Catalysed by cobalamin biosynthesis protein CobC: SAR116_0574; adenosylcobinamide-phosphate synthase: SAR116_0568.
5. Adenosyl cobinamide phosphate => Adenosine-GDP-cobinamide. Adenosyl cobinamide phosphate + GTP <=> Adenosine-GDP-cobinamide + Diphosphate (R05222, EC 2.7.7.62). Catalysed by adenosylcobinamide kinase / adenosylcobinamide-phosphate guanylyltransferase: SAR116_0546.
6. New starting compound: Dimethylbenzimidazole => N1-(5-Phospho-alpha-D-ribosyl)-5,6-dimethylbenzimidazole. Nicotinate D-ribonucleotide + Dimethylbenzimidazole <=> Nicotinate + N1-(5-Phospho-alpha-D-ribosyl)-5,6-dimethylbenzimidazole + H+ (R04148, EC 2.4.2.21). Catalysed by nicotinate-nucleotide--dimethylbenzimidazole phosphoribosyltransferase: SAR116_0547.
7. N1-(5-Phospho-alpha-D-ribosyl)-5,6-dimethylbenzimidazole => alpha-Ribazole. N1-(5-Phospho-alpha-D-ribosyl)-5,6-dimethylbenzimidazole + H2O <=> alpha-Ribazole + Orthophosphate (R04594, EC 3.1.3.73). Catalysed by alpha-ribazole phosphatase: SAR116_0549.
8. Adenosine-GDP-cobinamide + alpha-Ribazole => Cobamide coenzyme. Cobamide coenzyme + GMP <=> Adenosine-GDP-cobinamide + alpha-Ribazole (R05223, EC 2.7.8.26). Catalysed by adenosylcobinamide-GDP ribazoletransferase: SAR116_0548.

[Reaction sequence 2]
1. Uroporphyrinogen III => Precorrin 2. 2 S-Adenosyl-L-methionine + Uroporphyrinogen III <=> 2 S-Adenosyl-L-homocysteine + Precorrin 2 (R03194, EC 2.1.1.107). Catalysed by uroporphyrin-III C-methyltransferase / precorrin-2 dehydrogenase / sirohydrochlorin ferrochelatase: SAR116_1892; uroporphyrin-III C-methyltransferase: SAR116_0559.
2. Precorrin 2 => Sirohydrochlorin. Precorrin 2 + NAD+ <=> Sirohydrochlorin + NADH + H+ (R03947, EC 1.3.1.76). Catalysed by uroporphyrin-III C-methyltransferase / precorrin-2 dehydrogenase / sirohydrochlorin ferrochelatase: SAR116_1892.
3. Sirohydrochlorin => Cobalt-sirohydrochlorin. Sirohydrochlorin + Cobalt ion <=> Cobalt-sirohydrochlorin + 2 H+ (R05807, EC 4.99.1.3). Catalysed by sirohydrochlorin cobaltochelatase: SAR116_0566.
4. Cobalt-sirohydrochlorin => Cobalt-factor III. Cobalt-sirohydrochlorin + S-Adenosyl-L-methionine <=> Cobalt-factor III + S-Adenosyl-L-homocysteine (R05808, EC 2.1.1.151). Catalysed by precorrin-2/cobalt-factor-2 C20-methyltransferase: SAR116_0563.
5. Cobalt-factor III => Cobalt-precorrin 4. S-Adenosyl-L-methionine + Cobalt-factor III + Reduced acceptor <=> S-Adenosyl-L-homocysteine + Cobalt-precorrin 4 + Acceptor (R11580, EC 2.1.1.272). Catalysed by cobalt-precorrin 5A hydrolase / cobalt-factor III methyltransferase / precorrin-3B C17-methyltransferase: SAR116_0562.
6. Cobalt-precorrin 4 => Cobalt-precorrin 5A. Cobalt-precorrin 4 + S-Adenosyl-L-methionine <=> Cobalt-precorrin 5A + S-Adenosyl-L-homocysteine (R05810, EC 2.1.1.271). Catalysed by precorrin-4/cobalt-precorrin-4 C11-methyltransferase: SAR116_0561.
7. Cobalt-precorrin 5A => Cobalt-precorrin 5B. Cobalt-precorrin 5A + H2O <=> Cobalt-precorrin 5B + Acetaldehyde (R07772, EC 3.7.1.12). Catalysed by cobalt-precorrin 5A hydrolase / cobalt-factor III methyltransferase / precorrin-3B C17-methyltransferase: SAR116_0562.
8. Cobalt-precorrin 5B => Cobalt-precorrin 6. Cobalt-precorrin 5B + S-Adenosyl-L-methionine <=> Cobalt-precorrin 6 + S-Adenosyl-L-homocysteine (R07773, EC 2.1.1.195). Catalysed by cobalt-precorrin-5B (C1)-methyltransferase: SAR116_0558.
9. Cobalt-precorrin 6 => Cobalt-dihydro-precorrin 6. Cobalt-precorrin 6 + NADH + H+ <=> Cobalt-dihydro-precorrin 6 + NAD+ (R05812, EC 1.3.1.106). Catalysed by precorrin-6A/cobalt-precorrin-6A reductase: SAR116_0557.
10. Cobalt-dihydro-precorrin 6 => Cobalt-precorrin 7. Cobalt-dihydro-precorrin 6 + S-Adenosyl-L-methionine <=> Cobalt-precorrin 7 + S-Adenosyl-L-homocysteine + CO2 (R07774, EC 2.1.1.196). Catalysed by precorrin-6B C5,15-methyltransferase / cobalt-precorrin-6B C5,C15-methyltransferase: SAR116_0564.
11. Cobalt-precorrin 7 => Cobalt-precorrin 8. Cobalt-precorrin 7 + S-Adenosyl-L-methionine <=> Cobalt-precorrin 8 + S-Adenosyl-L-homocysteine (R07775, EC 2.1.1.289). Catalysed by precorrin-6B C5,15-methyltransferase / cobalt-precorrin-6B C5,C15-methyltransferase: SAR116_0564.
12. Cobalt-precorrin 8 <=> Cobyrinate (R05814, EC 5.4.99.60). Catalysed by precorrin-8X/cobalt-precorrin-8 methylmutase: SAR116_0565.
13. Cobyrinate => Cob(II)yrinate a,c diamide. Cobyrinate + 2 L-Glutamine + 2 ATP + 2 H2O <=> Cob(II)yrinate a,c diamide + 2 L-Glutamate + 2 ADP + 2 Orthophosphate (R05815, EC 6.3.5.11). Catalysed by cobyrinic acid a,c-diamide synthase: SAR116_0560.

[Reaction sequence 3 (genes listed for only part of it)]
1. Uroporphyrinogen III => Precorrin 2. Reaction R03194 (SAR116_1892, SAR116_0559), as in step 1 of reaction sequence 2.
2. Precorrin 2 => Precorrin 3A. S-Adenosyl-L-methionine + Precorrin 2 <=> S-Adenosyl-L-homocysteine + Precorrin 3A + H+ (R03948, EC 2.1.1.130). Catalysed by precorrin-2/cobalt-factor-2 C20-methyltransferase: SAR116_0563.
3. Precorrin 3A => Precorrin 3B. Reaction R05217. No gene is listed for this step.
4. Precorrin 3B => Precorrin 4. S-Adenosyl-L-methionine + Precorrin 3B <=> S-Adenosyl-L-homocysteine + Precorrin 4 (R05180, EC 2.1.1.131). Catalysed by cobalt-precorrin 5A hydrolase / cobalt-factor III methyltransferase / precorrin-3B C17-methyltransferase: SAR116_0562.
5. Precorrin 4 => Precorrin 5. S-Adenosyl-L-methionine + Precorrin 4 <=> S-Adenosyl-L-homocysteine + Precorrin 5 (R05181, EC 2.1.1.133). Catalysed by precorrin-4/cobalt-precorrin-4 C11-methyltransferase: SAR116_0561.
6. Precorrin 5 => Precorrin 6X. Reaction R05219. No gene is listed for this step.
7. Precorrin 6X => Precorrin 6Y. Precorrin 6Y + NADP+ <=> Precorrin 6X + NADPH + H+ (R05150, EC 1.3.1.54). Catalysed by precorrin-6A/cobalt-precorrin-6A reductase: SAR116_0557.
8. Precorrin 6Y => Precorrin 8X. 2 S-Adenosyl-L-methionine + Precorrin 6Y <=> 2 S-Adenosyl-L-homocysteine + Precorrin 8X + CO2 (R05149, EC 2.1.1.132). Catalysed by precorrin-6B C5,15-methyltransferase / cobalt-precorrin-6B C5,C15-methyltransferase: SAR116_0564.
9. Precorrin 8X <=> Hydrogenobyrinate (R05177, EC 5.4.99.61). Catalysed by precorrin-8X/cobalt-precorrin-8 methylmutase: SAR116_0565.
10. Hydrogenobyrinate => Hydrogenobyrinate a,c diamide. Hydrogenobyrinate + 2 L-Glutamine + 2 ATP + 2 H2O <=> Hydrogenobyrinate a,c diamide + 2 Orthophosphate + 2 L-Glutamate + 2 ADP (R05224, EC 6.3.5.9). Catalysed by cobyrinic acid a,c-diamide synthase: SAR116_0560.
11. Hydrogenobyrinate a,c diamide => Cob(II)yrinate a,c diamide. Hydrogenobyrinate a,c diamide + Cobalt ion + ATP + H2O <=> Cob(II)yrinate a,c diamide + Orthophosphate + ADP + H+ (R05227, EC 6.6.1.2). Catalysed by cobaltochelatase CobN: SAR116_0571; cobaltochelatase CobS: SAR116_1907; cobaltochelatase CobT: SAR116_1906.

[Reaction sequence 4 (genes listed for only part of it)]
1. L-Glutamate => L-Glutamyl-tRNA(Glu). tRNA(Glu) + L-Glutamate + ATP <=> L-Glutamyl-tRNA(Glu) + Diphosphate + AMP (R05578, EC 6.1.1.17). Catalysed by glutamyl-tRNA synthetase: SAR116_0503, SAR116_0679.
2. L-Glutamyl-tRNA(Glu) => (S)-4-Amino-5-oxopentanoate. Reaction R04109. No gene is listed for this step.
3. (S)-4-Amino-5-oxopentanoate => 5-Aminolevulinate. Reaction R02272. No gene is listed for this step.
4. 5-Aminolevulinate => Porphobilinogen. 2 5-Aminolevulinate <=> Porphobilinogen + 2 H2O (R00036, EC 4.2.1.24). Catalysed by porphobilinogen synthase: SAR116_0525.
5. Porphobilinogen => Hydroxymethylbilane. 4 Porphobilinogen + H2O <=> Hydroxymethylbilane + 4 Ammonia (R00084, EC 2.5.1.61). Catalysed by hydroxymethylbilane synthase: SAR116_1475.
6. Hydroxymethylbilane => Uroporphyrinogen III. Hydroxymethylbilane <=> Uroporphyrinogen III + H2O (R03165, EC 4.2.1.75). Catalysed by uroporphyrinogen-III synthase: SAR116_1474.
7. Uroporphyrinogen III => Coproporphyrinogen III. Uroporphyrinogen III <=> Coproporphyrinogen III + 4 CO2 (R03197, EC 4.1.1.37). Catalysed by uroporphyrinogen decarboxylase: SAR116_1641.
8. Coproporphyrinogen III => Protoporphyrinogen IX. Coproporphyrinogen III + Oxygen <=> Protoporphyrinogen IX + 2 CO2 + 2 H2O (R03220, EC 1.3.3.3). Catalysed by coproporphyrinogen III oxidase: SAR116_2186.
9. Protoporphyrinogen IX => Protoporphyrin. Protoporphyrinogen IX + 3 Acceptor <=> Protoporphyrin + 3 Reduced acceptor (R12605, EC 1.3.99.-). Catalysed by protoporphyrinogen IX oxidase: SAR116_1642.
10. Protoporphyrin => Heme. Protoporphyrin + Fe2+ <=> Heme + 2 H+ (R00310, EC 4.98.1.1). Catalysed by protoporphyrin/coproporphyrin ferrochelatase: SAR116_0078.

[Further reactions]
  Coproporphyrin III => Fe-coproporphyrin III. Fe-coproporphyrin III + 2 H+ <=> Coproporphyrin III + Fe2+ (R11329, EC 4.99.1.9). Catalysed by protoporphyrin/coproporphyrin ferrochelatase: SAR116_0078.
  Glycine => 5-Aminolevulinate. Succinyl-CoA + Glycine <=> 5-Aminolevulinate + CoA + CO2 (R00830, EC 2.3.1.37). Catalysed by 5-aminolevulinate synthase: SAR116_0081.
  Sirohydrochlorin => Siroheme. Siroheme + 2 H+ <=> Fe2+ + Sirohydrochlorin (R02864, EC 4.99.1.4). Catalysed by uroporphyrin-III C-methyltransferase / precorrin-2 dehydrogenase / sirohydrochlorin ferrochelatase: SAR116_1892.
  Cob(I)yrinate a,c diamide => Adenosyl cobyrinate a,c diamide. Cob(I)yrinate a,c diamide + ATP <=> Adenosyl cobyrinate a,c diamide + Triphosphate (R05220, EC 2.5.1.17). Catalysed by cob(I)alamin adenosyltransferase: SAR116_1871; cob(I)alamin adenosyltransferase: SAR116_0570.
  Uroporphyrinogen I => Coproporphyrinogen I. Uroporphyrinogen I <=> Coproporphyrinogen I + 4 CO2 (R04972, EC 4.1.1.37). Catalysed by uroporphyrinogen decarboxylase: SAR116_1641.
  Heme => Heme O. Heme + H2O + trans,trans-Farnesyl diphosphate <=> Heme O + Diphosphate (R07411, EC 2.5.1.141). Catalysed by heme o synthase: SAR116_1118.
  Heme O => Heme A. Heme O + H2O + 2 Acceptor <=> Heme A + 2 Reduced acceptor (R07412, EC 1.17.99.9). Catalysed by heme a synthase: SAR116_1891.
  Heme => Biliverdin-IX-delta + Fe2+. Heme + 3 Reduced acceptor + 3 Oxygen <=> Biliverdin-IX-delta + CO + Fe2+ + 3 Acceptor + 3 H2O (R11816, EC 1.14.99.58). Catalysed by heme oxygenase (biliverdin-IX-beta and delta-forming): SAR116_0229.
  Heme => Biliverdin-IX-beta + Fe2+. Heme + 3 Reduced acceptor + 3 Oxygen <=> Biliverdin-IX-beta + CO + Fe2+ + 3 Acceptor + 3 H2O (R11817, EC 1.14.99.58). Catalysed by heme oxygenase (biliverdin-IX-beta and delta-forming): SAR116_0229.
  Cob(I)alamin => Cobamide coenzyme. ATP + Cob(I)alamin <=> Triphosphate + Cobamide coenzyme (R01492, EC 2.5.1.17). Catalysed by cob(I)alamin adenosyltransferase: SAR116_1871; cob(I)alamin adenosyltransferase: SAR116_0570.
  Cobinamide => Adenosyl cobinamide. ATP + Cobinamide <=> Triphosphate + Adenosyl cobinamide (R07268, EC 2.5.1.17). Catalysed by cob(I)alamin adenosyltransferase: SAR116_1871; cob(I)alamin adenosyltransferase: SAR116_0570.

[Compounds on the reference map, across all species]
L-Glutamate; Heme; Glycine; L-Threonine; Cobamide coenzyme; 5-Aminolevulinate; Bilirubin; Biliverdin; Cytochrome c; Cob(II)alamin; Siroheme; Cob(I)alamin; Porphobilinogen; Aquacob(III)alamin; Hydroxymethylbilane; Uroporphyrinogen III; Protoporphyrinogen IX; Hemoglobin; Chlorophyllide; Protoporphyrin; Precorrin 2; Uroporphyrin III; 4,5-Dioxopentanoate; Cyanocobalamin; Protochlorophyllide; L-Glutamyl-tRNA(Glu); Transferrin[Fe(II)]2; Dimethylbenzimidazole; Transferrin[Fe(III)]2; (R)-1-Aminopropan-2-ol; Coproporphyrinogen III; Aminoimidazole ribotide; Magnesium protoporphyrin; (S)-4-Amino-5-oxopentanoate; D-1-Aminopropan-2-ol O-phosphate; Magnesium protoporphyrin monomethyl ester; N1-(5-Phospho-alpha-D-ribosyl)-5,6-dimethylbenzimidazole; Chlorophyll a; Chlorophyll b; Uroporphyrinogen I; Uroporphyrin I; Coproporphyrinogen I; Coproporphyrin I; Coproporphyrin III; Precorrin 3A; Cobyrinate; Cobinamide; alpha-Ribazole; Coenzyme F430; Sirohydrochlorin; Apoferritin; Apotransferrin; Oxyhemoglobin; Myoglobin; Cytochrome a; Catalase; Peroxidase; (3Z)-Phycocyanobilin; Bilirubin beta-diglucuronide; L-Urobilinogen; I-Urobilinogen; D-Urobilinogen; L-Urobilin; Urobilin; D-Urobilin; Pheophytin a; Bacteriopheophytin; (3Z)-Phycoerythrobilin; (3Z)-Phytochromobilin; Precorrin 6Y; Precorrin 6X; Hydrogenobyrinate; Precorrin 3B; Precorrin 4; Precorrin 8X; Precorrin 5; Hydrogenobyrinate a,c diamide; Cob(II)yrinate a,c diamide; Cob(I)yrinate a,c diamide; Adenosyl cobyrinate a,c diamide; Adenosyl cobyrinate hexaamide; Adenosyl cobinamide; Adenosyl cobinamide phosphate; Adenosine-GDP-cobinamide; Bacteriochlorophyll a; Bacteriochlorophyll b; Cobalt-sirohydrochlorin; Cobalt-precorrin 4; Cobalt-precorrin 6; Cobalt-dihydro-precorrin 6; Cobalt-precorrin 8; 15,16-Dihydrobiliverdin; 13(1)-Hydroxy-magnesium-protoporphyrin IX 13-monomethyl ester; 13(1)-Oxo-magnesium-protoporphyrin IX 13-monomethyl ester; Divinylprotochlorophyllide; Divinyl chlorophyllide a; Divinylchlorophyll a; Zn-Bacteriochlorophyll a; L-Threonine O-3-phosphate; Fe2+; Fe3+; Heme A; Heme O; Cobalt-precorrin 5A; Cobalt-precorrin 5B; Cobalt-precorrin 7; 7(1)-Hydroxychlorophyllide a; Chlorophyllide b; Cobalt-factor III; Pheophorbide a; Red chlorophyll catabolite; Pyropheophorbide a; Primary fluorescent chlorophyll catabolite; 7(1)-Hydroxychlorophyll a; 3-Vinylbacteriochlorophyllide a; 3-Hydroxyethylbacteriochlorophyllide a; 3-Hydroxyethylchlorophyllide a; Bacteriochlorophyllide a; Bacteriochlorophyllide b; 8-Ethyl-12-methyl-3-vinylbacteriochlorophyllide d; Bacteriochlorophyllide d; Bacteriochlorophyllide c; Bacteriochlorophyll d; Bacteriochlorophyll c; Ferritin; 5-Oxo-delta-bilirubin; Geranylgeranyl bacteriochlorophyllide a; Fe-coproporphyrin III; 8,12-Diethyl-3-vinylbacteriochlorophyllide d; 12-Ethyl-8-propyl-3-vinylbacteriochlorophyllide d; 12-Ethyl-8-isobutyl-3-vinylbacteriochlorophyllide d; 8-Ethyl-12-methylbacteriochlorophyllide d; 8,12-Diethylbacteriochlorophyllide d; 12-Ethyl-8-propylbacteriochlorophyllide d; 12-Ethyl-8-isobutylbacteriochlorophyllide d; Geranylgeranyl bacteriochlorophyllide b; Nickel-sirohydrochlorin; Nickel-sirohydrochlorin a,c-diamide; 15,17(3)-Seco-F430-17(3)-acid; Bacteriochlorophyllide e; Biliverdin-IX-delta; Biliverdin-IX-beta; 5-Hydroxybenzimidazole; 12,18-Didecarboxysiroheme; Dihydro-heme d1; Heme d1; 5-Methoxybenzimidazole; 5-Methoxy-6-methylbenzimidazole

The pathway described above: Porphyrin metabolism - Candidatus Puniceispirillum marinum
KEGG pathway apb00860
Class: Metabolism > Metabolism of cofactors and vitamins

Porphyrins are a group of chemical compounds with the backbone ring structure consisting of four linked pyrrole units. Metal complexes of porphyrins, as well as those of corrinoids with the one-carbon shorter ring structure, play important biological roles. They include iron-containing heme, magnesium-containing chlorophyll, nickel-containing coenzyme F430 and cobalt-containing cobamide (such as vitamin B12 coenzyme) as shown in this map.

[Modules complete in this genome]
  Cobalamin biosynthesis, cobyrinate a,c-diamide => cobalamin (M00122)

[Related pathways]
  Purine metabolism; Alanine, aspartate and glutamate metabolism; Glycine, serine and threonine metabolism; Riboflavin metabolism
